L-arginine degradation via AST pathway in Erwinia piriflorinigrans CFBP 5888

Class: Amino-acid degradation. Proteins placed by automatic annotation (unreviewed entries).

Sub-pathway: L-glutamate and succinate from L-arginine
Step 1 of 5: arginine N-succinyltransferase (EC 2.3.1.109). Genes: astA (EPIR_1771, V5Z7W8)
  succinyl-CoA + L-arginine = N(2)-succinyl-L-arginine + CoA + H(+) [RHEA:15185]
Step 2 of 5: N-succinylarginine dihydrolase (EC 3.5.3.23). Genes: astB (EPIR_1773, V5Z867)
  N(2)-succinyl-L-arginine + 2 H2O + 2 H(+) = N(2)-succinyl-L-ornithine + 2 NH4(+) + CO2 [RHEA:19533]
Step 4 of 5: succinylglutamate-semialdehyde dehydrogenase (EC 1.2.1.71). Genes: astD (EPIR_1772, V5Z733)
  N-succinyl-L-glutamate 5-semialdehyde + NAD(+) + H2O = N-succinyl-L-glutamate + NADH + 2 H(+) [RHEA:10812]
Step 5 of 5: succinylglutamate desuccinylase (EC 3.5.1.96). Genes: astE (EPIR_1774, V5Z7B3)
  N-succinyl-L-glutamate + H2O = L-glutamate + succinate [RHEA:15169]
